Degradation of flavonoids - Serratia liquefaciens
KEGG pathway slq00946
Organism: Serratia liquefaciens (Prokaryotes > Bacteria > Enterobacteria > Serratia)
Derived from the reference map by orthology, which does not show that the pathway is active here.
Only part of this genome's gene assignments is listed here.
Class: Metabolism > Biosynthesis of other secondary metabolites

Flavonoids are polyphenolic compounds with the C6-C3-C6 skeleton structure. Natural flavonoids, including their O-glycoside and C-glycoside forms, are synthesized as plant secondary metabolites and thus ubiquitously found in foods of plant origin. Because of the potential health benefits of dietary flavonoids, there has been much interest in characterizing the involvement of gut microbiome and identifying key metabolites and their interactions. For example, equol metabolized from soy products is known to have estrogenic activity.

Reactions:
- Daidzin => Daidzein. Daidzin + H2O <=> Daidzein + beta-D-Glucose (R13051, EC 3.2.1.21). Catalysed by beta-glucosidase: M495_06310.
- Genistin => Genistein. Genistin + H2O <=> Genistein + beta-D-Glucose (R13052, EC 3.2.1.21). Catalysed by beta-glucosidase: M495_06310.
- Isoquercitrin => Quercetin. Isoquercitrin + H2O <=> Quercetin + beta-D-Glucose (R13065, EC 3.2.1.21). Catalysed by beta-glucosidase: M495_06310.
- Naringenin 7-O-beta-D-glucoside => Naringenin. Naringenin 7-O-beta-D-glucoside + H2O <=> Naringenin + beta-D-Glucose (R13081, EC 3.2.1.21). Catalysed by beta-glucosidase: M495_06310.
